AGORA2 Actinomyces israelii DSM 43320: Tyrosine metabolism
Organism: Actinomyces israelii DSM 43320
3 reactions and 6 genes.

1. Arogenate dehydrogenase (NAD+), EC 1.3.1.43
   L-Arogenate + NAD+ ⇌ CO2 + NADH + L-tyrosine  (cytosol)
   Genes: O145_RS08030

2. Arogenate dehydrogenase (NADP+), EC 1.3.1.78
   L-Arogenate + NADP+ ⇌ CO2 + NADPH + L-tyrosine  (cytosol)
   Genes: O145_RS08030

3. Tyrosine Transaminase, EC 2.6.1.1, 2.6.1.5, 2.6.1.57, 2.6.1.9
   2-Oxoglutarate + L-tyrosine ⇌ 3-(4-hydroxyphenyl)pyruvate + L-glutamate  (cytosol)
   Genes: (O145_RS07875 or O145_RS01690 or O145_RS13955) or (O145_RS11775 and O145_RS10550)